Pyrimidine biosynthesis in endosymbiont of Acanthamoeba UWC8

Genome GCF_000730245.1 (Alphaproteobacteria); 4 of 10 orthologous groups present.

- Adk, Adenylate kinase (COG0563; EC 2.7.4.3): I862_RS05830 (WP_038539998.1, 219 aa)
- PyrH, Uridylate kinase (COG0528; EC 2.7.4.22): I862_RS00025 (WP_038537479.1, 236 aa)
- Ndk, Nucleoside diphosphate kinase (COG0105; EC 2.7.4.6): I862_RS05610 (WP_038539883.1, 140 aa)
- PyrG, CTP synthase (UTP-ammonia lyase) (COG0504; EC 6.3.4.2): I862_RS03355 (WP_038538953.1, 543 aa)
Not found in this genome: PyrB (COG0540), PyrC (COG0418), AllB (COG0044), PyrD (COG0167), PyrE (COG0461), PyrF (COG0284)
